MapMan bin: Protein homeostasis > protein quality control > smallHsp holdase chaperone activities > class-P protein
Species: Solanum tuberosum
Database: MapMan bin assignment (Mercator4 v7, UniTato)
Identifier: 19.1.9.11
Parent bin: Protein homeostasis > protein quality control > smallHsp holdase chaperone activities

Genes assigned to this bin (1):
- Soltu.DM.03G021700
